L-histidine degradation into L-glutamate in Meleagris gallopavo

Class: Amino-acid degradation. Proteins placed by automatic annotation (unreviewed entries).

Sub-pathway: N-formimidoyl-L-glutamate from L-histidine
Step 1 of 3: histidine ammonia-lyase (EC 4.3.1.3). Genes: HAL (G1NG29)
  L-histidine = trans-urocanate + NH4(+) [RHEA:21232]
Step 2 of 3: urocanate hydratase (EC 4.2.1.49). Genes: UROC1 (G1N6S0)
  4-imidazolone-5-propanoate = trans-urocanate + H2O [RHEA:13101]
Step 3 of 3: imidazolonepropionase (EC 3.5.2.7). Genes: AMDHD1 (G1NG11)
  4-imidazolone-5-propanoate + H2O = N-formimidoyl-L-glutamate [RHEA:23660]

Not placed at a step:
Other members. Genes: FTCD (H9H0A8), UROC1 (A0A803YR73)
